# Novobiocin biosynthesis - Desulfofarcimen acetoxidans
KEGG pathway dae00401
Organism: Desulfofarcimen acetoxidans (Prokaryotes > Bacteria > Clostridia > Desulfofarcimen)
Genes are placed on KEGG's reference pathway by orthology. The organism may not use every step.
Class: Metabolism > Biosynthesis of other secondary metabolites

Reactions
* L-Tyrosine <=> 3-(4-Hydroxyphenyl)pyruvate. L-Tyrosine + 2-Oxoglutarate <=> 3-(4-Hydroxyphenyl)pyruvate + L-Glutamate (R00734, EC 2.6.1.1, 2.6.1.9). Catalysed by aspartate aminotransferase: Dtox_2321; histidinol-phosphate aminotransferase: Dtox_0753, Dtox_0926; aspartate aminotransferase: Dtox_1313.
* Prephenate => 3-(4-Hydroxyphenyl)pyruvate. Prephenate + NAD+ <=> 3-(4-Hydroxyphenyl)pyruvate + CO2 + NADH + H+ (R01728, EC 1.3.1.12). Catalysed by prephenate dehydrogenase: Dtox_1009.
